A KEGG organism pathway
Organism: Parasphingopyxis sp. CP4 (Prokaryotes > Bacteria > Alphaproteobacteria > Parasphingopyxis)
Genes are placed on KEGG's reference pathway by orthology. The organism may not use every step.
Only part of this genome's gene assignments is listed here.

## Reactions
- alpha-D-Ribose 1,2-cyclic phosphate 5-phosphate => D-Ribose 1,5-bisphosphate. alpha-D-Ribose 1,2-cyclic phosphate 5-phosphate + H2O <=> D-Ribose 1,5-bisphosphate (R10205, EC 3.1.4.55). Catalysed by phosphoribosyl 1,2-cyclic phosphate phosphodiesterase: HFP51_04430.

Name of this pathway: Phosphonate and phosphinate metabolism - Parasphingopyxis sp. CP4
KEGG pathway parp00440
Class: Metabolism > Metabolism of other amino acids

Natural products containing carbon-phosphorous bonds, so-called C-P compounds, are derivatives of phosphonate and phosphinate with substitution of alkyl group for hydrogen of phosphorus-hydrogen bonds. C-P compounds have been found in many organisms, but only protists and bacteria, mostly Actinobacteria, have biosynthetic capacity. A common reaction in the biosynthetic pathway is C-P bond forming reaction from phosphoenolpyruvate (PEP) to phosphonopyruvate (PnPy) catalyzed by PEP phosphomutase. 2-Aminoethylphosphonate (AEP) is the most abundant C-P compound in the natural world. AEP derivatives include phosphonoprotein, phosphonoglycan, and phosphonolipid. Other known C-P compounds are bioactive substances used in medicine (antibiotics) and agriculture (herbicide) such as fosfomycin, FR-33289, rhizocticin, and bialaphos.
